EMBL GEMs Arthrobacter cupressi CGMCC 1 10783: Pyruvate metabolism
Organism: Arthrobacter cupressi CGMCC 1 10783
6 reactions and 4 genes.
The model file names no subsystems; reactions are grouped by the subsystem or pathway that their identifiers have in BiGG, VMH, KEGG or MetaCyc, so a group may be only a fragment of its pathway.

reaction | equation | compartment | EC | gene rule | PMID
ACS: Acetyl-CoA synthetase | Acetate + ATP + CoA → Acetyl-CoA + AMP + Diphosphate | cytosol | 6.2.1.1 | WP_074587205.1 or WP_084110724.1 | -
ALR3: Aldose reductase (acetol) | Acetol + H+ + NADPH → (S)-Propane-1,2-diol + NADP+ | cytosol | - | - | -
DMALRED: (S)-Malate:(acceptor) oxidoreductase | FAD + L-Malate → FADH2 + Oxaloacetate | cytosol | 1.1.5.4 | WP_074589979.1 | -
LacR: Lactate racemase | L-Lactate ⇌ D-Lactate | cytosol | 5.1.2.1 | - | -
ALCD2ir: Alcohol dehydrogenase  reverse rxn  acetaldehyde   ethanol | Acetaldehyde + H+ + NADH → Ethanol + NAD+ | cytosol | 1.1.1.71 | WP_074589748.1 | -
ALCD2x: Alcohol dehydrogenase (ethanol) | Ethanol + NAD+ ⇌ Acetaldehyde + H+ + NADH | cytosol | 1.1.1.71 | WP_074589748.1 | -

Genes: WP_074587205.1, WP_084110724.1, WP_074589748.1, WP_074589979.1